# Efferocytosis - Aphidius gifuensis
KEGG pathway agif04148
Organism: Aphidius gifuensis (Eukaryotes > Animals > Insects > Hymenoptera)
Projected from a reference pathway through KEGG orthologs, so not all of it need apply to this organism.
Class: Cellular Processes > Transport and catabolism

## Interactions and regulation (reference wiring, genes placed by orthology)
  Key: -> activation, -| inhibition, => induced expression, =| repressed expression, --- binding, -+- dissociation, ..> indirect effect, -/- lost interaction, ... state change.
  122858836 [ANO4] ... Phosphatidylserine
  122859379 [XKR4_6_7] ... Phosphatidylserine
  ATP8A --- CDC50
  ATP8A ... Phosphatidylserine
  ced-6 -> Mtl group (Mtl, 122849605 [RAC1], 122850312 [RAC1], 122850635 [RAC1], 122850636 [RAC1], 122850639 [RAC1], 122850640 [RAC1], 122850715 [RAC1], 122850716 [RAC1], 122850718 [RAC1], 122850720 [RAC1], 122860582 [RAC1])
  hop phosphorylates rl
  Dsor1 phosphorylates rl
  rl => SERCA (indirect effect)
  SERCA -| CaMKII (indirect effect)
  CaMKII phosphorylates 122852819 [P38]
  122852819 [P38] phosphorylates MAPk-Ak2
  Crk -> mbc (binding/association)
  mbc -> Mtl group
  Ced-12 --- mbc
  Rab5 --- Vps8 group (Vps8, Vps11, Vps16A, dor, car)
  S-Adenosyl-L-methionine -> Dnmt3
  Dnmt3 -| Mkp3 (indirect effect)
  Mkp3 -| rl
  NAD+ -> Sirt1
  Sirt1 -> exd
  Vps11 group (Vps11, Vps16A, dor, car, Vps39, lt) --- Rab7

## Genes
  Drice (122848118): caspase-1 [K04397; EC 3.4.22.60]
  122855699: caspase-1-like isoform X1 [K04397; EC 3.4.22.60]
  Sk2 (122849559): sphingosine kinase 2-like [K04718; EC 2.7.1.91]
  iPLA2-VIA (122858011): 85/88 kDa calcium-independent phospholipase A2 [K16343; EC 3.1.1.4]
  Tace (122855408): ADAM 17-like protease [K06059; EC 3.4.24.86]
  kuz (122850084): disintegrin and metalloproteinase domain-containing protein 10 isoform X1 [K06704; EC 3.4.24.81]
  122854975: disintegrin and metalloproteinase domain-containing protein 10-like [K06704; EC 3.4.24.81]
  122858939: disintegrin and metalloproteinase domain-containing protein 10-like [K06704; EC 3.4.24.81]
  sima (122854272): protein similar isoform X1 [K08268]
  tgo (122852889): aryl hydrocarbon receptor nuclear translocator homolog isoform X1 [K09097]
  hop (122849542): tyrosine-protein kinase hopscotch [K04447; EC 2.7.10.2]
  rl (122857312): mitogen-activated protein kinase 1 [K04371; EC 2.7.11.24]
  Dsor1 (122859778): dual specificity mitogen-activated protein kinase kinase dSOR1 [K04368; EC 2.7.12.2]
  Dnmt3 (122857077): DNA (cytosine-5)-methyltransferase 3A-like [K17398; EC 2.1.1.37]
  CrebB (122857321): cyclic AMP-responsive element-binding protein 1 isoform X1 [K05870]
  SERCA (122848885): calcium-transporting ATPase sarcoplasmic/endoplasmic reticulum type isoform X1 [K05853; EC 7.2.2.10]
  CaMKII (122854471): calcium/calmodulin-dependent protein kinase type II alpha chain isoform X1 [K04515; EC 2.7.11.17]
  122852819: mitogen-activated protein kinase p38b-like isoform X1 [K04441; EC 2.7.11.24]
  MAPk-Ak2 (122851700): MAP kinase-activated protein kinase 2 isoform X1 [K04443; EC 2.7.11.1]
  Mkp3 (122851965): dual specificity protein phosphatase Mpk3 [K04459; EC 3.1.3.16, 3.1.3.48]
  122858836: anoctamin-4 [K19499]
  122859379: XK-related protein 6 [K26811]
  ATP8A (122858941): probable phospholipid-transporting ATPase IA isoform X1 [K14802; EC 7.6.2.1]
  CDC50 (122850283): cell cycle control protein 50A [K26935]
  Fak (122848346): uncharacterized protein LOC122848346 isoform X1 [K05725; EC 2.7.10.2]
  Crk (122852675): adapter molecule Crk [K04438]
  Ced-12 (122851529): engulfment and cell motility protein 1 [K12366]
  mbc (122855025): dedicator of cytokinesis protein 2 isoform X1 [K13708]
  122849605: ras-related protein Rac1 [K04392]
  122850312: LOW QUALITY PROTEIN: ras-related C3 botulinum toxin substrate 1-like [K04392]
  122850635: ras-related C3 botulinum toxin substrate 1-like [K04392]
  122850636: ras-related C3 botulinum toxin substrate 1-like [K04392]
  122850639: ras-related protein Rac1-like [K04392]
  122850640: ras-related protein Rac1-like [K04392]
  122850715: ras-related C3 botulinum toxin substrate 1-like [K04392]
  122850716: ras-related protein Rac1-like [K04392]
  122850718: ras-related protein Rac1-like [K04392]
  122850720: ras-related protein Rac1-like [K04392]
  Mtl (122854387): ras-related C3 botulinum toxin substrate 1 isoform X1 [K04392]
  122860582: ras-like GTP-binding protein RhoL [K04392]
  Calr (122858816): calreticulin [K08057]
  ced-6 (122852091): PTB domain-containing engulfment adapter protein 1 [K23285]
  Rab5 (122858450): ras-related protein Rab-5B-like [K07888]
  Vps8 (122849539): vacuolar protein sorting-associated protein 8 homolog [K20178]
  Vps11 (122852141): vacuolar protein sorting-associated protein 11 homolog [K20179]
  Vps16A (122854344): vacuolar protein sorting-associated protein 16 homolog [K20180]
  dor (122851336): vacuolar protein sorting-associated protein 18 homolog isoform X1 [K20181]
  car (122854134): vacuolar protein sorting-associated protein 33A isoform X1 [K20182]
  Rab14 (122847713): ras-related protein Rab-14 [K07881]
  Vps39 (122853060): vam6/Vps39-like protein [K20183]
  lt (122849750): vacuolar protein sorting-associated protein 41 homolog [K20184]
  Rab7 (122859561): ras-related protein Rab-7a [K07897; EC 3.6.5.2]
  arg (122847582): arginase, hepatic [K01476; EC 3.5.3.1]
  122851261: ornithine decarboxylase 1-like [K01581; EC 4.1.1.17]
  122851283: ornithine decarboxylase 1-like [K01581; EC 4.1.1.17]
  122851284: ornithine decarboxylase 1-like [K01581; EC 4.1.1.17]
  122851547: ornithine decarboxylase-like [K01581; EC 4.1.1.17]
  whd (122856572): carnitine O-palmitoyltransferase 1, liver isoform isoform X1 [K08765; EC 2.3.1.21]
  RFeSP (122855263): cytochrome b-c1 complex subunit Rieske, mitochondrial [K00411; EC 7.1.1.8]
  Sirt1 (122854474): NAD-dependent protein deacetylase sirtuin-1 isoform X1 [K11411; EC 2.3.1.286]
  exd (122847700): homeobox protein extradenticle isoform X1 [K09355]
  122849033: lipase 3-like [K01052; EC 3.1.1.13]
  122849040: lipase 3-like [K01052; EC 3.1.1.13]
  122849062: lipase 3-like [K01052; EC 3.1.1.13]
  122852243: lipase 3-like [K01052; EC 3.1.1.13]
  122853980: lipase 1-like [K01052; EC 3.1.1.13]
  122853981: lipase 3-like [K01052; EC 3.1.1.13]
  122853982: lipase 3-like [K01052; EC 3.1.1.13]
  122853985: lipase 3-like [K01052; EC 3.1.1.13]
  122859316: lipase 3-like isoform X1 [K01052; EC 3.1.1.13]
  122859329: lipase 3-like isoform X1 [K01052; EC 3.1.1.13]
  122859330: lipase 3-like isoform X1 [K01052; EC 3.1.1.13]
  122859760: lipase 1-like [K01052; EC 3.1.1.13]
  122859762: lipase 3-like [K01052; EC 3.1.1.13]
  122859770: lipase 3-like [K01052; EC 3.1.1.13]
  122852769: phospholipase A2 group XV-like [K06129; EC 3.1.1.5]
  Glut1 (122847361): glucose transporter type 1 isoform X1 [K07299]
  122848514: solute carrier family 2, facilitated glucose transporter member 1-like isoform X1 [K07299]
  122852167: tyrosine-protein phosphatase corkscrew isoform X1 [K07293; EC 3.1.3.48]
